Molybdopterin biosynthesis in Microbacterium immunditiarum

Class: Cofactor biosynthesis. Proteins placed by automatic annotation (unreviewed entries).

Member: molybdopterin molybdotransferase (EC 2.10.1.1). Genes: BJ991_001367 (A0A7Y9GMP4)
  adenylyl-molybdopterin + molybdate = Mo-molybdopterin + AMP + H(+) [RHEA:35047]
Member: GTP 3',8-cyclase (EC 4.1.99.22). Genes: moaA (BJ991_001402, A0A7Y9KL38)
  GTP + AH2 + S-adenosyl-L-methionine = (8S)-3',8-cyclo-7,8-dihydroguanosine 5'-triphosphate + 5'-deoxyadenosine + L-methionine + A + H(+) [RHEA:49576]
Member: cyclic pyranopterin monophosphate synthase (EC 4.6.1.17). Genes: moaC (BJ991_001366, A0A7Y9GMP9)
  (8S)-3',8-cyclo-7,8-dihydroguanosine 5'-triphosphate = cyclic pyranopterin phosphate + diphosphate [RHEA:49580]
Other members. Genes: BJ991_001359 (A0A7Y9GN22)
